EMBL GEMs Verrucosispora maris AB 18 032: Methylglyoxal Metabolism
Organism: Verrucosispora maris AB 18 032
4 reactions and 9 genes.
The model file names no subsystems; reactions are grouped by the subsystem or pathway that their identifiers have in BiGG, VMH, KEGG or MetaCyc, so a group may be only a fragment of its pathway.

1. Methylglyoxal synthase (MGSA), EC 4.2.3.3
   Dihydroxyacetone phosphate -> Methylglyoxal + Phosphate  (cytosol)
   Genes: WP_043723499.1 (can also be spontaneous)

2. Aldose reductase (methylglyoxal) (ALR2), EC 1.1.1.-
   H+ + Methylglyoxal + Nicotinamide adenine dinucleotide phosphate - reduced -> Acetol + Nicotinamide adenine dinucleotide phosphate  (cytosol)
   Genes: WP_013731757.1 or WP_013731816.1 or WP_013731944.1 or WP_013735191.1 or WP_013735925.1

3. Lactoylglutathione lyase (LGTHL), EC 4.4.1.5
   Reduced glutathione + Methylglyoxal -> (R)-S-Lactoylglutathione  (cytosol)
   Genes: WP_013732426.1

4. Hydroxyacylglutathione hydrolase (GLYOX), EC 3.1.2.6
   H2O + (R)-S-Lactoylglutathione -> Reduced glutathione + H+ + D-Lactate  (cytosol)
   Genes: WP_013732474.1 or WP_013733946.1